Biotin biosynthesis in Streptococcus pneumoniae TIGR4 ATCC BAA-334

Genome GCF_000006885.1 (Bacilli); 2 of 8 orthologous groups present.

- UbiE, Ubiquinone/menaquinone biosynthesis C-methylase UbiE/MenG (COG2226): SP_RS07780 (WP_001287230.1, 252 aa), SP_RS08625 (WP_000257069.1, 246 aa), SP_RS10710 (WP_001095517.1, 282 aa)
- BirA2, Biotin-protein ligase (COG0340; EC 6.3.4.15): SP_RS09440 (WP_000844505.1, 311 aa)
Not found in this genome: CypX (COG2124), BioW (COG1424), BioF (COG0156), BioA (COG0161), BioD (COG0132), BioB (COG0502)
